Organism: Oryza alta
Source: MapMan bin assignment (PLAZA 5.0)

Genes assigned to this bin (6):
GWHGAZTO010424, GWHGAZTO013655, GWHGAZTO013656, GWHGAZTO013666, GWHGAZTO062620, GWHGAZTO065591

MapMan bin: RNA processing > pre-mRNA splicing > spliceosome-associated non-snRNP factor activities > SMU splicing factor complex > component SMU2
Identifier: 16.2.6.10.2
Parent bin: RNA processing > pre-mRNA splicing > spliceosome-associated non-snRNP factor activities > SMU splicing factor complex
